Pyridoxine 5'-phosphate biosynthesis in Streptomyces buecherae

Class: Cofactor biosynthesis. Proteins placed by automatic annotation (unreviewed entries).

Sub-pathway: pyridoxine 5'-phosphate from D-erythrose 4-phosphate
Step 3 of 5: phosphoserine transaminase (EC 2.6.1.52). Genes: serC (HUT08_14185, A0A7H8N7M6)
  4-(phosphooxy)-L-threonine + 2-oxoglutarate = (R)-3-hydroxy-2-oxo-4-phosphooxybutanoate + L-glutamate [RHEA:16573]
  O-phospho-L-serine + 2-oxoglutarate = 3-phosphooxypyruvate + L-glutamate [RHEA:14329]
